EMBL GEMs Roseivirga spongicola UST030701 084: Pentose phosphate pathway
Organism: Roseivirga spongicola UST030701 084
11 reactions and 11 genes.
The model file names no subsystems; reactions are grouped by the subsystem or pathway that their identifiers have in BiGG, VMH, KEGG or MetaCyc, so a group may be only a fragment of its pathway.

- NADP+ + Beta D glucose 6 phosphate → 6-phospho-D-glucono-1,5-lactone + H+ + NADPH in the cytosol. Beta-D-Glucose-6-phosphate NADP+ 1-oxoreductase (EC 1.1.1.49), encoded by WP_068222551.1.
- D-Glucose 6-phosphate + NADP+ ⇌ 6-phospho-D-glucono-1,5-lactone + H+ + NADPH in the cytosol. Glucose 6-phosphate dehydrogenase (EC 1.1.1.49), encoded by WP_068222551.1.
- 6-phospho-D-glucono-1,5-lactone + H2O → 6-Phospho-D-gluconate + H+ in the cytosol. 6-phosphogluconolactonase (EC 3.1.1.31), encoded by WP_068218165.1 or WP_068222554.1.
- 6-Phospho-D-gluconate + NADP+ → CO2 + NADPH + D-Ribulose 5-phosphate in the cytosol. Phosphogluconate dehydrogenase (EC 1.1.1.44), encoded by WP_068222548.1.
- D-Ribulose 5-phosphate ⇌ D-Xylulose 5-phosphate in the cytosol. Ribulose 5-phosphate 3-epimerase (EC 5.1.3.1), encoded by WP_068222208.1.
- Alpha-D-Ribose 5-phosphate + D-Xylulose 5-phosphate ⇌ Glyceraldehyde 3-phosphate + Sedoheptulose 7-phosphate in the cytosol. Transketolase (EC 2.2.1.1), encoded by WP_068224351.1 and WP_068224353.1.
- Glyceraldehyde 3-phosphate + Sedoheptulose 7-phosphate ⇌ D-Erythrose 4-phosphate + D-Fructose 6-phosphate in the cytosol. Transaldolase (EC 2.2.1.2), encoded by WP_068220666.1.
- Sedoheptulose 1,7-bisphosphate ⇌ Dihydroxyacetone phosphate + D-Erythrose 4-phosphate in the cytosol. Sedoheptulose 1,7-bisphosphate D-glyceraldehyde-3-phosphate-lyase (EC 4.1.2.13), encoded by WP_068215571.1.
- D-Erythrose 4-phosphate + D-Xylulose 5-phosphate ⇌ D-Fructose 6-phosphate + Glyceraldehyde 3-phosphate in the cytosol. Transketolase (EC 2.2.1.1), encoded by WP_068224351.1 and WP_068224353.1.
- ATP + Sedoheptulose 7-phosphate → ADP + H+ + Sedoheptulose 1,7-bisphosphate in the cytosol. Phosphofructokinase (s7p) (EC 2.7.1.11), encoded by WP_068215522.1.
- Alpha-D-Ribose 5-phosphate ⇌ D-Ribulose 5-phosphate in the cytosol. Ribose-5-phosphate isomerase (EC 5.3.1.6), encoded by WP_068217043.1.

Genes: WP_068215571.1, WP_068222551.1, WP_068222548.1, WP_068215522.1, WP_068218165.1, WP_068222554.1, WP_068222208.1, WP_068217043.1, WP_068220666.1, WP_068224351.1, WP_068224353.1